Organism: Mus musculus (translated from human by orthology)

Regulation collected from pathway and interaction resources:
- Signalling regulators without a cited paper, each acts on [this gene product]: Prkaca [iPTMnet]
- E2f4 (Transcription factor E2F4) regulates transcription of [this gene product] [HTRIdb; PMID 17531812]
- Foxp3 (Forkhead box protein P3) regulates transcription of [this gene product] [HTRIdb; PMID 20554955]

Target: Gja8
Identifier: P28236
Protein name: Gap junction alpha-8 protein